Organism: Musa acuminata
Source: MapMan bin assignment (PLAZA 5.0)

Pex1-Pex6 subcomplex (2):
Ma06_g21340, Ma11_g16900

PEX1-PEX6 membrane anchor component PEX26 (1):
Ma05_g04760

MapMan bin: Protein translocation > peroxisome > importomer translocation system > receptor export system
Identifier: 23.4.1.5
Parent bin: Protein translocation > peroxisome > importomer translocation system
Child terms with annotated genes: Protein translocation > peroxisome > importomer translocation system > receptor export system > Pex1-Pex6 subcomplex (2); Protein translocation > peroxisome > importomer translocation system > receptor export system > PEX1-PEX6 membrane anchor component PEX26 (1)
